Heme biosynthesis in Aerosticca soli Dysh456

Genome GCF_003967035.1 (Gammaproteobacteria); 12 of 14 orthologous groups present.

- GlnS, Glutamyl-tRNA synthetase (COG0008; EC 6.1.1.17): ALSL_RS01275 (WP_231700258.1, 585 aa), ALSL_RS04910 (WP_126536997.1, 467 aa), ALSL_RS09305 (WP_126538563.1, 288 aa)
- HemA, Glutamyl-tRNA reductase (COG0373; EC 1.2.1.70): ALSL_RS04595 (WP_126536882.1, 424 aa)
- HemL, Glutamate-1-semialdehyde aminotransferase (COG0001; EC 5.4.3.8): ALSL_RS10425 (WP_126538914.1, 427 aa)
- HemB, Delta-aminolevulinic acid dehydratase (porphobilinogen synthase) (COG0113; EC 4.2.1.24): ALSL_RS01765 (WP_126536086.1, 330 aa)
- HemC, Porphobilinogen deaminase (COG0181; EC 2.5.1.61): ALSL_RS12995 (WP_126539716.1, 305 aa)
- HemD, Uroporphyrinogen-III synthase (COG1587; EC 4.2.1.75): ALSL_RS02030 (WP_126536180.1, 253 aa)
- HemE, Uroporphyrinogen-III decarboxylase (COG0407; EC 4.1.1.37): ALSL_RS05255 (WP_126537117.1, 360 aa)
- HemF, Coproporphyrinogen III oxidase, oxygen-dependent (COG0408; EC 1.3.3.3): ALSL_RS11765 (WP_126539404.1, 302 aa)
- HemN, Coproporphyrinogen III oxidase, SAM-dependent (COG0635; EC 1.3.98.3): ALSL_RS03465 (WP_126536463.1, 468 aa), ALSL_RS04190 (WP_126536729.1, 387 aa)
- HemJ, Protoporphyrinogen oxidase HemJ (COG1981; EC 1.3.99.-): ALSL_RS08455 (WP_126538259.1, 151 aa)
- HemH, Protoheme ferro-lyase (ferrochelatase) (COG0276; EC 4.99.1.1): ALSL_RS11130 (WP_126540233.1, 361 aa)
- CysG2, Siroheme synthase (precorrin-2 oxidase/ferrochelatase domain) (COG1648; EC 1.3.1.76): ALSL_RS03150 (WP_126536344.1, 494 aa)
Not found in this genome: FldA (COG0716), HemY (COG1232)
